Fatty acid beta-oxidation in Planifilum fimeticola

Class: Lipid metabolism. Proteins placed by automatic annotation (unreviewed entries).

Member: 3-hydroxyacyl-CoA dehydrogenase (EC 1.1.1.35). Genes: CLV97_11314 (A0A2T0LEQ8)
  a (3S)-3-hydroxyacyl-CoA + NAD(+) = a 3-oxoacyl-CoA + NADH + H(+) [RHEA:22432]
